Protein homeostasis > protein quality control > Hsp90 chaperone system > chaperone (Hsp90)
Cucumis sativus, MapMan bin assignment (MapMan store resource 536)

Identifier: 19.1.6.1
Parent bin: Protein homeostasis > protein quality control > Hsp90 chaperone system

Genes assigned to this bin (6):
csav3_1g038690, csav3_1g038710, csav3_2g029630, csav3_3g017480, csav3_5g018740, csav3_6g009480
